Heme A biosynthesis in Pelagimonas phthalicica

Class: Porphyrin-containing compound metabolism. Proteins placed by automatic annotation (unreviewed entries).

Sub-pathway: heme A from heme O
Step 1 of 1: heme a synthase (EC 1.17.99.9). Genes: ctaA (TRP8649_02360, A0A238JDI2)
  Fe(II)-heme o + 2 A + H2O = Fe(II)-heme a + 2 AH2 [RHEA:63388]
